Purine nucleoside salvage in Actinacidiphila glaucinigra

Class: Purine metabolism. Proteins placed by automatic annotation (unreviewed entries).

Member: purine-nucleoside phosphorylase (EC 2.4.2.1). Genes: SAMN05216252_106369 (A0A239F9Y3)
  a purine 2'-deoxy-D-ribonucleoside + phosphate = a purine nucleobase + 2-deoxy-alpha-D-ribose 1-phosphate [RHEA:36431]
